A KEGG organism pathway
Organism: Sodalis ligni (Prokaryotes > Bacteria > Enterobacteria > Sodalis)
Projected from a reference pathway through KEGG orthologs, so not all of it need apply to this organism.

[Interactions and regulation (reference wiring, genes placed by orthology)]
* Sulfate/Thiosulfate is linked to the complex of cysA + cysW + cysT + GTU79_20160 [cysP] (relation type not given).
* Orthophosphate is linked to the complex of pstB + pstA + pstC/GTU79_20320 [pstC] + GTU79_06610 [pstS] (relation type not given).
* Molybdate/Tungstate is linked to the complex of GTU79_00420 [wtpB] + GTU79_00425 [wtpA] (relation type not given).
* L-Lysine/L-Arginine/L-Ornithine is linked to the complex of GTU79_20435 [argT]/GTU79_29335 [argT] + GTU79_19205 [hisQ] + GTU79_19200 [hisM] + hisP (relation type not given).
* L-Glutamine is linked to GTU79_26360 [glnP] (relation type not given).
* Orthophosphoric monoester is linked to the complex of phnE + phnD (relation type not given).
* L-Histidine is linked to the complex of hisP + GTU79_19205 [hisQ] + GTU79_19200 [hisM] + argT (relation type not given).
* Taurine is linked to the complex of tauB + tauC/GTU79_09505 [tauC] + tauA/GTU79_09500 [tauA] (relation type not given).
* Alkanesulfonate is linked to the complex of ssuB group (ssuB, GTU79_09510 [ssuB], GTU79_17080 [ssuB], GTU79_17375 [ssuB], GTU79_18880 [ssuB]) + ssuC/GTU79_17085 [ssuC]/GTU79_18885 [ssuC] + GTU79_10140 [ssuA]/GTU79_17090 [ssuA]/GTU79_17130 [ssuA] (relation type not given).
* L-Arginine is linked to the complex of artP + artQ + artM + artJ (relation type not given).
* L-Glutamate/L-Aspartate is linked to the complex of GTU79_07390 [gltL] + GTU79_07400 [gltJ] + gltK + GTU79_07405 [gltI] (relation type not given).
* Octopine/Nopaline is linked to the complex of GTU79_25890 [occP] + GTU79_03505 [occQ]/GTU79_25900 [occQ] + GTU79_03510 [occM]/GTU79_25895 [occM] + GTU79_03515 [occT]/GTU79_25905 [occT] (relation type not given).
* Thiamine is linked to the complex of thiQ + thiP + thiB (relation type not given).
* Fe3+ is linked to the complex of GTU79_10010 [afuC] + GTU79_10015 [afuB] + GTU79_10005 [afuA] (relation type not given).
* Molybdate is linked to the complex of modF + modC + modB + modA/GTU79_11875 [modA] (relation type not given).
* L-Cystine is linked to the complex of yecC + GTU79_22435 [tcyB] + GTU79_22430 [tcyA] (relation type not given).
* L-Amino acid is linked to the complex of GTU79_02840 [aapP]/GTU79_28060 [aapP] + GTU79_02845 [aapM] + GTU79_02850 [aapQ] + GTU79_02855 [aapJ] (relation type not given).
* Putrescine is linked to the complex of potI + potG + potF + potH (relation type not given).
* Maltose/Maltodextrin is linked to the complex of ugpC/malK/GTU79_21835 [msmX] + malF + malE (relation type not given).
* Betaine/Choline/L-Proline is linked to the complex of proV/GTU79_06020 [proV] + proW/GTU79_06015 [proW] + proX/choX (relation type not given).
* Betaine/Choline/L-Proline is linked to the complex of GTU79_08130 [opuBD] + GTU79_08115 [opuC] (relation type not given).
* Galactose oligosaccharide/Cyclomaltodextrin/Maltodextrin is linked to ugpC/malK/GTU79_21835 [msmX] (relation type not given).
* Hydroxyproline is linked to the complex of GTU79_12525 [lhpP] + GTU79_12540 [lhpM] + GTU79_12550 [lhpO] + GTU79_12545 [lhpN] (relation type not given).
* L-Valine/L-Leucine/L-Isoleucine is linked to the complex of livF group (livF, GTU79_03900 [livF], GTU79_09545 [livF], GTU79_27110 [livF]) + livG group (livG, GTU79_03895 [livG], GTU79_09550 [livG], GTU79_27105 [livG]) + GTU79_01090 [livM]/GTU79_27100 [livM] + livH/GTU79_03885 [livH]/GTU79_27095 [livH] + GTU79_01080 [livK] group (GTU79_01080 [livK], GTU79_03880 [livK], GTU79_09565 [livK], GTU79_27115 [livK]) (relation type not given).
* Melibiose/Raffinose/Isomaltotriose is linked to ugpC/GTU79_21835 [msmX] (relation type not given).
* Mannitol/D-Sorbitol is linked to ugpC/malK/GTU79_21835 [msmX] (relation type not given).
* D-Methionine is linked to the complex of metN/GTU79_06100 [metN]/GTU79_26260 [metN] + metI/GTU79_06105 [metI]/GTU79_26255 [metI] + metQ group (metQ, GTU79_05265 [metQ], GTU79_06110 [metQ], GTU79_26265 [metQ]) (relation type not given).
* Urea is linked to the complex of urtE/GTU79_07905 [urtE] + urtD + urtC + urtB + urtA (relation type not given).
* Sucrose/Maltose/alpha,alpha-Trehalose is linked to ugpC/GTU79_21835 [msmX] (relation type not given).
* Oligopeptide is linked to the complex of oppF/GTU79_12910 [oppF] + GTU79_12905 [oppD]/GTU79_15595 [oppD] + oppC + oppB + oppA group (oppA, GTU79_12020 [oppA], GTU79_15160 [oppA], GTU79_17960 [oppA]) (relation type not given).
* Dipeptide/Heme/5-Aminolevulinate is linked to the complex of GTU79_00505 [dppF] + dppD + dppC + dppB + GTU79_00485 [dppA]/GTU79_12990 [dppA] (relation type not given).
* alpha,alpha-Trehalose/Maltose is linked to ugpC/malK (relation type not given).
* Glutathione is linked to the complex of GTU79_08200 [gsiA] + gsiD/GTU79_12900 [gsiD] + gsiC (relation type not given).
* Cellobiose is linked to ugpC/GTU79_21835 [msmX] (relation type not given).
* alpha-1,5-L-Arabinobiose/alpha-1,5-L-Arabinotriose/alpha-1,5-L-Arabinotetraose is linked to ugpC/GTU79_21835 [msmX] (relation type not given).
* Chitobiose is linked to ugpC/GTU79_21835 [msmX] (relation type not given).
* Phospholipid is linked to the complex of mlaF + mlaE + mlaC + mlaD + mlaB (relation type not given).
* D-Glucose/D-Mannose is linked to ugpC/GTU79_21835 [msmX] (relation type not given).
* Adenosine/Inosine/Uridine is linked to the complex of GTU79_20050 [bmpA] + GTU79_20075 [nupC] + GTU79_20070 [nupB] (relation type not given).
* L-Arabinose is linked to the complex of araH + GTU79_14465 [araF] (relation type not given).
* Methyl beta-D-galactoside is linked to the complex of mglA + mglC + mglB (relation type not given).
* D-Xylose is linked to the complex of GTU79_25640 [xylG] + xylF (relation type not given).
* AI-2/D-Ribose/D-Xylose is linked to the complex of rbsA group (rbsA, GTU79_02475 [rbsA], GTU79_05640 [rbsA], GTU79_08575 [rbsA], GTU79_11120 [rbsA], GTU79_23800 [rbsA], GTU79_25760 [rbsA], GTU79_26215 [rbsA], GTU79_27795 [rbsA]) + rbsC group (rbsC, GTU79_02470 [rbsC], GTU79_08585 [rbsC], GTU79_08590 [rbsC], GTU79_11125 [rbsC], GTU79_17135 [rbsC], GTU79_17140 [rbsC], GTU79_23795 [rbsC], GTU79_25765 [rbsC], GTU79_26210 [rbsC], GTU79_27075 [rbsC], GTU79_27800 [rbsC]) + rbsB group (rbsB, GTU79_02480 [rbsB], GTU79_05660 [rbsB], GTU79_08580 [rbsB], GTU79_11115 [rbsB], GTU79_12660 [rbsB], GTU79_17150 [rbsB], GTU79_21785 [rbsB], GTU79_23790 [rbsB], GTU79_25770 [rbsB], GTU79_26220 [rbsB], GTU79_27785 [rbsB]) (relation type not given).
* D-Galactofuranose is linked to the complex of GTU79_01310 [ytfQ] + GTU79_01315 [ytfR] + yjfF/GTU79_01320 [ytfT] (relation type not given).
* D-Allose is linked to the complex of alsC + alsB (relation type not given).
* D-Rhamnose is linked to the complex of GTU79_09100 [rhaQ] + rhaS (relation type not given).
* Erythritol is linked to the complex of GTU79_15345 [eryE] + GTU79_15340 [eryF]/GTU79_17710 [eryF] + GTU79_15355 [eryG]/GTU79_17725 [eryG] (relation type not given).
* Xylitol is linked to the complex of GTU79_26680 [xltB] + GTU79_10545 [xltC]/GTU79_26675 [xltC] (relation type not given).
* sn-Glycerol 3-phosphate is linked to the complex of GTU79_01150 [ugpC]/GTU79_07985 [ugpC] + ugpE/GTU79_07975 [ugpE] + ugpA/GTU79_07970 [ugpA] + ugpB/GTU79_07990 [ugpB] (relation type not given).

[Genes]
* GTU79_20160: sulfate ABC transporter substrate-binding protein [K02048]
* GTU79_28705: sulfate ABC transporter substrate-binding protein [K23163]
* cysT (GTU79_20155): sulfate/thiosulfate ABC transporter permease CysT [K02046]
* cysW (GTU79_20150): sulfate/thiosulfate ABC transporter permease CysW [K02047]
* cysA (GTU79_20145): sulfate/thiosulfate ABC transporter ATP-binding protein CysA [K02045; EC 7.3.2.3]
* GTU79_00425: substrate-binding domain-containing protein [K15495]
* GTU79_00420: ABC transporter permease subunit [K15496]
* GTU79_09500: ABC transporter substrate-binding protein [K15551]
* tauA (GTU79_10090): taurine ABC transporter substrate-binding protein [K15551]
* GTU79_09505: ABC transporter permease [K15552]
* tauC (GTU79_10100): taurine ABC transporter permease TauC [K15552]
* tauB (GTU79_10095): taurine ABC transporter ATP-binding subunit [K10831; EC 7.6.2.7]
* GTU79_10140: aliphatic sulfonate ABC transporter substrate-binding protein [K15553]
* GTU79_17090: aliphatic sulfonate ABC transporter substrate-binding protein [K15553]
* GTU79_17130: sulfonate ABC transporter substrate-binding protein [K15553]
* ssuC (GTU79_10130): aliphatic sulfonate ABC transporter permease SsuC [K15554]
* GTU79_17085: ABC transporter permease [K15554]
* GTU79_18885: ABC transporter permease [K15554]
* GTU79_09510: ABC transporter ATP-binding protein [K15555; EC 7.6.2.14]
* ssuB (GTU79_10125): aliphatic sulfonates ABC transporter ATP-binding protein [K15555; EC 7.6.2.14]
* GTU79_17080: ABC transporter ATP-binding protein [K15555; EC 7.6.2.14]
* GTU79_17375: ATP-binding cassette domain-containing protein [K15555; EC 7.6.2.14]
* GTU79_18880: ABC transporter ATP-binding protein [K15555; EC 7.6.2.14]
* modA (GTU79_07840): molybdate ABC transporter substrate-binding protein [K02020]
* GTU79_11875: substrate-binding domain-containing protein [K02020]
* modB (GTU79_07845): molybdate ABC transporter permease subunit [K02018]
* modC (GTU79_07850): molybdenum ABC transporter ATP-binding protein ModC [K02017; EC 7.3.2.5]
* modF (GTU79_07810): molybdate ABC transporter ATP-binding protein ModF [K05776]
* GTU79_10005: extracellular solute-binding protein [K02012]
* GTU79_10015: iron ABC transporter permease [K02011]
* GTU79_10010: ABC transporter ATP-binding protein [K02010; EC 7.2.2.7]
* thiB (GTU79_23265): thiamine ABC transporter substrate binding subunit [K02064]
* thiP (GTU79_23270): thiamine/thiamine pyrophosphate ABC transporter permease ThiP [K02063]
* thiQ (GTU79_23275): thiamine ABC transporter ATP-binding protein ThiQ [K02062; EC 7.6.2.15]
* potF (GTU79_08275): spermidine/putrescine ABC transporter substrate-binding protein PotF [K11073]
* potI (GTU79_08290): putrescine ABC transporter permease PotI [K11074]
* potH (GTU79_08285): putrescine ABC transporter permease PotH [K11075]
* potG (GTU79_08280): putrescine ABC transporter ATP-binding subunit PotG [K11076; EC 7.6.2.16]
* proX (GTU79_05365): glycine betaine/L-proline ABC transporter substrate-binding protein ProX [K02002]
* choX (GTU79_06035): choline ABC transporter substrate-binding protein [K02002]
* proW (GTU79_05370): glycine betaine/L-proline ABC transporter permease ProW [K02001]
* GTU79_06015: proline/glycine betaine ABC transporter permease [K02001]
* proV (GTU79_05375): glycine betaine/L-proline ABC transporter ATP-binding protein ProV [K02000; EC 7.6.2.9]
* GTU79_06020: ATP-binding cassette domain-containing protein [K02000; EC 7.6.2.9]
* GTU79_08115: ABC transporter substrate-binding protein [K05845]
* GTU79_08130: ABC transporter permease [K05846]
* malE (GTU79_26460): maltose/maltodextrin ABC transporter substrate-binding protein MalE [K10108]
* malF (GTU79_26445): maltose ABC transporter permease MalF [K10109]
* ugpC (GTU79_12405): sn-glycerol-3-phosphate ABC transporter ATP-binding protein UgpC [K10111; EC 7.5.2.-]
* malK (GTU79_26465): maltose/maltodextrin ABC transporter ATP-binding protein MalK [K10111; EC 7.5.2.-]
* ugpC (GTU79_02810): sn-glycerol-3-phosphate ABC transporter ATP-binding protein UgpC [K10112; EC 7.5.2.-]
* ugpC (GTU79_10970): sn-glycerol-3-phosphate ABC transporter ATP-binding protein UgpC [K10112; EC 7.5.2.-]
* GTU79_21835: ABC transporter ATP-binding protein [K10112; EC 7.5.2.-]
* ugpC (GTU79_25160): sn-glycerol-3-phosphate ABC transporter ATP-binding protein UgpC [K10112; EC 7.5.2.-]
* ugpC (GTU79_26185): sn-glycerol-3-phosphate ABC transporter ATP-binding protein UgpC [K10112; EC 7.5.2.-]
* mlaC (GTU79_03160): phospholipid-binding protein MlaC [K07323]
* mlaD (GTU79_03155): outer membrane lipid asymmetry maintenance protein MlaD [K02067]
* mlaE (GTU79_03150): lipid asymmetry maintenance ABC transporter permease subunit MlaE [K02066]
* mlaB (GTU79_03165): lipid asymmetry maintenance protein MlaB [K07122]
* mlaF (GTU79_03145): phospholipid ABC transporter ATP-binding protein MlaF [K02065]
* GTU79_20050: BMP family protein [K07335]
* GTU79_20070: ABC transporter permease [K23535]
* GTU79_20075: ABC transporter permease [K23536]
* GTU79_02480: ABC transporter substrate-binding protein [K10439]
* GTU79_05660: ABC transporter substrate-binding protein [K10439]
* GTU79_08580: ABC transporter substrate-binding protein [K10439]
* GTU79_11115: substrate-binding domain-containing protein [K10439]
* GTU79_12660: substrate-binding domain-containing protein [K10439]
* GTU79_17150: sugar ABC transporter substrate-binding protein [K10439]
* GTU79_21785: sugar ABC transporter substrate-binding protein [K10439]
* GTU79_23790: ABC transporter substrate-binding protein [K10439]
* GTU79_25770: ABC transporter substrate-binding protein [K10439]
* GTU79_26220: substrate-binding domain-containing protein [K10439]
* GTU79_27785: substrate-binding domain-containing protein [K10439]
* rbsB (GTU79_28685): ribose ABC transporter substrate-binding protein RbsB [K10439]
* GTU79_02470: ABC transporter permease [K10440]
* GTU79_08585: ABC transporter permease [K10440]
* GTU79_08590: ABC transporter permease [K10440]
* GTU79_11125: ABC transporter permease [K10440]
* GTU79_17135: ABC transporter permease [K10440]
* GTU79_17140: ABC transporter permease [K10440]
* GTU79_23795: ribose ABC transporter permease [K10440]
* GTU79_25765: ABC transporter permease [K10440]
* GTU79_26210: ABC transporter permease [K10440]
* GTU79_27075: ABC transporter permease [K10440]
* GTU79_27800: ABC transporter permease [K10440]
* rbsC (GTU79_28690): ribose ABC transporter permease [K10440]
* GTU79_02475: sugar ABC transporter ATP-binding protein [K10441; EC 7.5.2.7]
* GTU79_05640: sugar ABC transporter ATP-binding protein [K10441; EC 7.5.2.7]
* GTU79_08575: sugar ABC transporter ATP-binding protein [K10441; EC 7.5.2.7]
* GTU79_11120: sugar ABC transporter ATP-binding protein [K10441; EC 7.5.2.7]
* GTU79_23800: sugar ABC transporter ATP-binding protein [K10441; EC 7.5.2.7]
* GTU79_25760: sugar ABC transporter ATP-binding protein [K10441; EC 7.5.2.7]
* GTU79_26215: sugar ABC transporter ATP-binding protein [K10441; EC 7.5.2.7]
* GTU79_27795: sugar ABC transporter ATP-binding protein [K10441; EC 7.5.2.7]
* rbsA (GTU79_28695): ribose ABC transporter ATP-binding protein RbsA [K10441; EC 7.5.2.7]
* rbsD (GTU79_28700): D-ribose pyranase [K06726; EC 5.4.99.62]
* GTU79_14465: arabinose ABC transporter substrate-binding protein [K10537]
* araH (GTU79_14475): L-arabinose ABC transporter permease AraH [K10538]
* GTU79_01310: ABC transporter substrate-binding protein [K23508]
* GTU79_01320: ABC transporter permease [K23509]
* yjfF (GTU79_01325): sugar ABC transporter permease YjfF [K23509]
* GTU79_01315: sugar ABC transporter ATP-binding protein [K10820; EC 7.5.2.9]
* mglB (GTU79_18665): galactose/glucose ABC transporter substrate-binding protein MglB [K10540]
* mglC (GTU79_18655): galactose/methyl galactoside ABC transporter permease MglC [K10541]
* mglA (GTU79_18660): galactose/methyl galactoside ABC transporter ATP-binding protein MglA [K10542; EC 7.5.2.11]
* xylF (GTU79_25645): D-xylose ABC transporter substrate-binding protein [K10543]
* GTU79_25640: xylose ABC transporter ATP-binding protein [K10545; EC 7.5.2.10]
* alsB (GTU79_07530): D-allose transporter substrate-binding protein [K10549]
* alsC (GTU79_07520): D-allose ABC transporter permease [K10550]
* rhaS (GTU79_09115): rhamnose ABC transporter substrate-binding protein [K10559]
* GTU79_09100: ABC transporter permease [K10561]
* GTU79_15355: D-ribose ABC transporter substrate-binding protein [K17202]
* GTU79_17725: D-ribose ABC transporter substrate-binding protein [K17202]
* GTU79_15340: ABC transporter permease [K17203]
* GTU79_17710: ABC transporter permease [K17203]
* GTU79_15345: sugar ABC transporter ATP-binding protein [K17204]
* GTU79_10545: substrate-binding domain-containing protein [K17205]
* GTU79_26675: substrate-binding domain-containing protein [K17205]
* GTU79_26680: ABC transporter permease [K17206]
* ugpB (GTU79_01135): sn-glycerol-3-phosphate ABC transporter substrate-binding protein UgpB [K05813]
* GTU79_07990: ABC transporter substrate-binding protein [K05813]
* ugpA (GTU79_01140): sn-glycerol-3-phosphate ABC transporter permease UgpA [K05814]
* GTU79_07970: sugar ABC transporter permease [K05814]
* ugpE (GTU79_01145): sn-glycerol-3-phosphate ABC transporter permease UgpE [K05815]
* GTU79_07975: carbohydrate ABC transporter permease [K05815]
* GTU79_01150: sn-glycerol-3-phosphate import ATP-binding protein UgpC [K05816; EC 7.6.2.10]
* GTU79_07985: ABC transporter ATP-binding protein [K05816; EC 7.6.2.10]
* GTU79_06610: substrate-binding domain-containing protein [K02040]
* GTU79_20320: ABC transporter permease subunit [K02037]
* pstC (GTU79_29610): phosphate ABC transporter permease PstC [K02037]
* pstA (GTU79_20315): phosphate ABC transporter permease PstA [K02038]
* pstA (GTU79_29615): phosphate ABC transporter permease PstA [K02038]
* pstB (GTU79_20310): phosphate ABC transporter ATP-binding protein [K02036; EC 7.3.2.1]
* pstB (GTU79_29620): phosphate ABC transporter ATP-binding protein PstB [K02036; EC 7.3.2.1]
* phnD (GTU79_09770): phosphonate ABC transporter substrate-binding protein [K02044]
* phnE (GTU79_09775): phosphonate ABC transporter, permease protein PhnE [K02042]
* phnE (GTU79_09780): phosphonate ABC transporter, permease protein PhnE [K02042]
* GTU79_20435: ABC transporter substrate-binding protein [K10013]
* GTU79_29335: ABC transporter substrate-binding protein [K10013]
* GTU79_19200: ABC transporter permease [K10015]
* GTU79_19205: histidine ABC transporter permease HisQ [K10016]
* hisP (GTU79_19195): histidine ABC transporter ATP-binding protein HisP [K10017; EC 7.4.2.1]
* argT (GTU79_19210): lysine/arginine/ornithine ABC transporter substrate-binding protein ArgT [K10014]
* GTU79_26360: amino acid ABC transporter permease [K10037]
* artJ (GTU79_08315): arginine ABC transporter substrate-binding protein [K09997]
* artM (GTU79_08305): arginine ABC transporter permease ArtM [K09998]
* artQ (GTU79_08310): arginine ABC transporter permease ArtQ [K09999]
* artP (GTU79_08320): arginine ABC transporter ATP-binding protein ArtP [K10000; EC 7.4.2.1]
* GTU79_07405: glutamate/aspartate ABC transporter substrate-binding protein [K10001]
* gltK (GTU79_07395): glutamate/aspartate ABC transporter permease GltK [K10002]
* GTU79_07400: amino acid ABC transporter permease [K10003]
* GTU79_07390: amino acid ABC transporter ATP-binding protein [K10004; EC 7.4.2.1]
* GTU79_03515: transporter substrate-binding domain-containing protein [K10018]
* GTU79_25905: transporter substrate-binding domain-containing protein [K10018]
* GTU79_03510: ABC transporter permease [K10019]
* GTU79_25895: ABC transporter permease subunit [K10019]
* GTU79_03505: ABC transporter permease subunit [K10020]
* GTU79_25900: ABC transporter permease subunit [K10020]
* GTU79_25890: ATP-binding cassette domain-containing protein [K10021; EC 7.4.2.1]
* GTU79_02855: amino acid ABC transporter substrate-binding protein [K09969]
* GTU79_02850: amino acid ABC transporter permease [K09970]
* GTU79_02845: amino acid ABC transporter permease [K09971]
* GTU79_02840: amino acid ABC transporter ATP-binding protein [K09972; EC 7.4.2.1]
* GTU79_28060: amino acid ABC transporter ATP-binding protein [K09972; EC 7.4.2.1]
* GTU79_22430: amino acid ABC transporter substrate-binding protein [K02424]
* GTU79_22435: amino acid ABC transporter permease [K10009]
* yecC (GTU79_07950): L-cystine ABC transporter ATP-binding protein YecC [K10010; EC 7.4.2.1]
* GTU79_12525: transporter substrate-binding domain-containing protein [K23061]
* GTU79_12540: amino acid ABC transporter permease [K23062]
* GTU79_12545: amino acid ABC transporter permease [K23063]
* GTU79_12550: amino acid ABC transporter ATP-binding protein [K23064; EC 7.4.2.1]
* GTU79_01080: branched-chain amino acid ABC transporter substrate-binding protein [K01999]
* GTU79_03880: branched-chain amino acid ABC transporter substrate-binding protein [K01999]
* GTU79_09565: ABC transporter substrate-binding protein [K01999]
* GTU79_27115: branched-chain amino acid ABC transporter substrate-binding protein [K01999]
* livH (GTU79_01085): high-affinity branched-chain amino acid ABC transporter permease LivH [K01997]
* GTU79_03885: branched-chain amino acid ABC transporter permease LivH [K01997]
* GTU79_27095: branched-chain amino acid ABC transporter permease [K01997]
* GTU79_01090: high-affinity branched-chain amino acid ABC transporter permease LivM [K01998]
* GTU79_27100: ABC transporter ATP-binding protein [K01998]
* livG (GTU79_01095): high-affinity branched-chain amino acid ABC transporter ATP-binding protein LivG [K01995]
* GTU79_03895: ATP-binding cassette domain-containing protein [K01995]
* GTU79_09550: ABC transporter ATP-binding protein [K01995]
* GTU79_27105: ABC transporter ATP-binding protein [K01995]
* livF (GTU79_01100): high-affinity branched-chain amino acid ABC transporter ATP-binding protein LivF [K01996]
* GTU79_03900: ABC transporter ATP-binding protein [K01996]
* GTU79_09545: ABC transporter ATP-binding protein [K01996]
* GTU79_27110: ABC transporter ATP-binding protein [K01996]
* GTU79_05265: MetQ/NlpA family lipoprotein [K02073]
* GTU79_06110: MetQ/NlpA family ABC transporter substrate-binding protein [K02073]
* metQ (GTU79_06115): methionine ABC transporter substrate-binding lipoprotein MetQ [K02073]
* GTU79_26265: MetQ/NlpA family ABC transporter substrate-binding protein [K02073]
* metI (GTU79_05270): methionine ABC transporter permease MetI [K02072]
* GTU79_06105: ABC transporter permease [K02072]
* GTU79_26255: ABC transporter permease [K02072]
* metN (GTU79_05275): methionine ABC transporter ATP-binding protein MetN [K02071]
* GTU79_06100: ATP-binding cassette domain-containing protein [K02071]
* GTU79_26260: ATP-binding cassette domain-containing protein [K02071]
* urtA (GTU79_05570): urea ABC transporter substrate-binding protein [K11959]
* urtA (GTU79_18635): urea ABC transporter substrate-binding protein [K11959]
* urtB (GTU79_05565): urea ABC transporter permease subunit UrtB [K11960]
* urtB (GTU79_18630): urea ABC transporter permease subunit UrtB [K11960]
* urtC (GTU79_05560): urea ABC transporter permease subunit UrtC [K11961]
* urtC (GTU79_18625): urea ABC transporter permease subunit UrtC [K11961]
* urtD (GTU79_05555): urea ABC transporter ATP-binding protein UrtD [K11962]
* urtD (GTU79_18620): urea ABC transporter ATP-binding protein UrtD [K11962]
* urtE (GTU79_05550): urea ABC transporter ATP-binding subunit UrtE [K11963]
* GTU79_07905: ATP-binding cassette domain-containing protein [K11963]
* urtE (GTU79_18615): urea ABC transporter ATP-binding subunit UrtE [K11963]
* GTU79_12020: oligopeptide ABC transporter substrate-binding protein OppA [K15580]
* GTU79_15160: oligopeptide ABC transporter substrate-binding protein OppA [K15580]
* oppA (GTU79_15610): oligopeptide ABC transporter substrate-binding protein OppA [K15580]
* GTU79_17960: oligopeptide ABC transporter substrate-binding protein OppA [K15580]
* oppB (GTU79_15605): oligopeptide ABC transporter permease OppB [K15581]
* oppC (GTU79_15600): oligopeptide ABC transporter permease OppC [K15582]
* GTU79_12905: ABC transporter ATP-binding protein [K15583]
* GTU79_15595: ABC transporter ATP-binding protein [K15583]
* GTU79_12910: ABC transporter ATP-binding protein [K10823]
* oppF (GTU79_15590): murein tripeptide/oligopeptide ABC transporter ATP binding protein OppF [K10823]
* GTU79_00485: ABC transporter substrate-binding protein [K12368]
* GTU79_12990: ABC transporter substrate-binding protein [K12368]
* dppB (GTU79_00490): dipeptide ABC transporter permease DppB [K12369]
* dppC (GTU79_00495): dipeptide ABC transporter permease DppC [K12370]
* dppD (GTU79_00500): dipeptide ABC transporter ATP-binding protein [K12371]
* GTU79_00505: ABC transporter ATP-binding protein [K12372]
* sapA (GTU79_15215): peptide ABC transporter substrate-binding protein SapA [K19226]
* sapB (GTU79_15220): putrescine ABC transporter permease SapB [K19227]
* sapC (GTU79_15225): peptide ABC transporter permease SapC [K19228]
* sapD (GTU79_15230): peptide ABC transporter ATP-binding protein SapD [K19229]
* sapF (GTU79_15235): peptide ABC transporter ATP-binding protein SapF [K19230]
* gsiC (GTU79_08210): glutathione ABC transporter permease GsiC [K13890]
* gsiD (GTU79_08215): glutathione ABC transporter permease GsiD [K13891]
* GTU79_12900: ABC transporter permease [K13891]
* GTU79_08200: dipeptide ABC transporter ATP-binding protein [K13892]
* GTU79_18775: ABC transporter substrate-binding protein [K13893]

Name of this pathway: ABC transporters - Sodalis ligni
KEGG pathway slig02010
Class: Environmental Information Processing > Membrane transport
